A KEGG organism pathway
Organism: Ovis aries (sheep) (Eukaryotes > Animals > Mammals > Artiodactyla)
Derived from the reference map by orthology, which does not show that the pathway is active here.

[Interactions and regulation (reference wiring, genes placed by orthology)]
AGTR1 group (AGTR1, EDNRA, EDNRB, ADRA1A, ADRA1B, ADRA1D, ADRA2A, ADRA2B, ADRA2C) activates GNAQ/GNA11 and GNA12/GNA13.
AGTR1 group indirectly activates TRPC6.
GNAQ/GNA11 activates PLCB1 group (PLCB1, PLCB4, PLCB2, PLCB3).
PLCB1 group activates D-myo-Inositol 1,4,5-trisphosphate.
D-myo-Inositol 1,4,5-trisphosphate activates ITPR1/ITPR2/ITPR3.
GNA12/GNA13 indirectly activates RHOA/101106246 [RHOA]/114116812 [RHOA].
RHOA/101106246 [RHOA]/114116812 [RHOA] activates ROCK1/ROCK2.
ROCK1/ROCK2 inhibits PPP1CC group (PPP1CC, PPP1CA, PPP1CB, PPP1R12A) by phosphorylation.
PPP1CC group inhibits MYL9 by phosphorylation.
PPP3CB group (PPP3CB, PPP3CC, PPP3CA, PPP3R2, PPP3R1) activates NFATC1 group (NFATC1, NFATC2, NFATC3, NFATC4) by dephosphorylation.
NFATC1 group binds MEF2A group (MEF2A, MEF2B, MEF2C, MEF2D) and the complex of GATA4 + SRF.
NFATC1 group induces expression of 101120580 [MYH6_7]/442995 [MYH6_7], NPPB and TRPC6.
Calcium cation activates CALML4 group (CALML4, CALM1, CALM3, CALML6, CALM2, 101105840 [CALM], 105614854 [CALM], 121820456 [CALM]).
CALML4 group activates MYLK2 group (MYLK2, MYLK3, MYLK4, MYLK).
MYLK2 group activates MYL9 by phosphorylation.
NPPA activates NPR1.
NPR1 activates 3',5'-Cyclic GMP.
3',5'-Cyclic GMP activates PRKG1/PRKG2, CNGA1 and PDE2A.
3',5'-Cyclic GMP inhibits PDE3A/PDE3B.
PRKG1/PRKG2 activates SLC8A2/SLC8A1/SLC8A3, ATP1A3 group (ATP1A3, ATP1A1, ATP1B2, ATP1B3, ATP1B4, ATP1B1, FXYD2, 101118148 [ATP1A], 101118398 [ATP1A], 114117245 [ATP1B], 114117869 [ATP1B]) and ATP2B3 group (ATP2B3, ATP2B4, ATP2B1, ATP2B2, 114117324 [ATP2B]).
PRKG1/PRKG2 indirectly activates PRKCE.
PRKG1/PRKG2 activates KCNMA1 group (KCNMA1, KCNU1, KCNMB1, KCNMB2, KCNMB3, KCNMB4), RGS2, GTF2I, IRAG1, PLN, CREB1 group (CREB1, ATF2, ATF4, CREB3L4, CREB3L2, CREB3L3, CREB3L1, CREB3, CREB5, ATF6B), BAD, VASP, RAF1 and PPP1CC group by phosphorylation.
PRKG1/PRKG2 inhibits TRPC6, CACNA1C group (CACNA1C, CACNA1D, CACNA1F, CACNA1S) and PLCB1 group by phosphorylation.
RGS2 indirectly inhibits GNAQ/GNA11.
KCNMA1 group inhibits CACNA1C group.
IRAG1 inhibits ITPR1/ITPR2/ITPR3.
PLN binds ATP2A2/ATP2A3/ATP2A1.
PRKCE activates KCNJ8.
RAF1 activates MAP2K1/MAP2K2 by phosphorylation.
MAP2K1/MAP2K2 activates MAPK1/MAPK3 by phosphorylation.
NPPB activates NPR1.
NPPC activates NPR2.
NPR2 activates 3',5'-Cyclic GMP.
ADCY1 group (ADCY1, ADCY2, ADCY3, ADCY4, ADCY5, ADCY6, ADCY7, ADCY8, ADCY9) activates 3',5'-Cyclic AMP.
Hydrogen peroxide indirectly activates PRKCE.
PRKCE inhibits VDAC1 group (VDAC1, VDAC2, VDAC3, SLC25A4, SLC25A5, SLC25A6, SLC25A31, PPIF, 101102042 [VDAC3]).
INS activates INSR.
INSR activates IRS1 group (IRS1, IRS2, IRS4, 101121655 [IRS3]).
IRS1 group activates PIK3CG/PIK3R6/PIK3R5.
PIK3CG/PIK3R6/PIK3R5 activates AKT1/AKT3/AKT2.
AKT1/AKT3/AKT2 activates NOS3 by phosphorylation.
NOS3 activates Nitric oxide.
Nitric oxide activates GUCY1A2 group (GUCY1A2, GUCY1A1, GUCY1B1, 101106088 [GUCY1B]).
GUCY1A2 group activates 3',5'-Cyclic GMP.
KNG1 activates BDKRB2.
BDKRB2 activates GNAI2/GNAI3/GNAI1.
GNAI2/GNAI3/GNAI1 activates PIK3CG/PIK3R6/PIK3R5.
Adenosine activates ADORA1/ADORA3.
ADORA1/ADORA3 activates GNAI2/GNAI3/GNAI1.
OPRD1 activates GNAI2/GNAI3/GNAI1.
ADRB1/ADRB2/ADRB3 activates GNAI2/GNAI3/GNAI1.
GNAI2/GNAI3/GNAI1 activates NOS3.

[Genes]
MYLK2 (101111897): myosin light chain kinase 2, skeletal/cardiac muscle [K00907; EC 2.7.11.18]
MYLK3 (101113784): myosin light chain kinase 3 isoform X2 [K00907; EC 2.7.11.18]
MYLK4 (105603910): myosin light chain kinase family member 4 isoform X1 [K00907; EC 2.7.11.18]
MYLK (443334): myosin light chain kinase, smooth muscle isoform X2 [K00907; EC 2.7.11.18]
FXYD2 (114118392): sodium/potassium-transporting ATPase subunit gamma isoform X1 [K01538]
ATP1A3 (101103751): sodium/potassium-transporting ATPase subunit alpha-3 isoform X2 [K01539; EC 7.2.2.13]
101118148: sodium/potassium-transporting ATPase subunit alpha-2 isoform X2 [K01539; EC 7.2.2.13]
101118398: sodium/potassium-transporting ATPase subunit alpha-4 [K01539; EC 7.2.2.13]
ATP1A1 (443381): sodium/potassium-transporting ATPase subunit alpha-1 [K01539; EC 7.2.2.13]
ATP1B2 (101103490): sodium/potassium-transporting ATPase subunit beta-2 [K01540]
ATP1B3 (101107568): sodium/potassium-transporting ATPase subunit beta-3 isoform X2 [K01540]
ATP1B4 (101113044): protein ATP1B4 isoform X3 [K01540]
114117245: sodium/potassium-transporting ATPase subunit beta-3-like [K01540]
114117869: LOW QUALITY PROTEIN: sodium/potassium-transporting ATPase subunit beta-3 [K01540]
ATP1B1 (443384): sodium/potassium-transporting ATPase subunit beta-1 [K01540]
BAD (780444): bcl2-associated agonist of cell death [K02158]
CALML4 (100037684): calmodulin-like protein 4 isoform X1 [K02183]
101105840: calmodulin [K02183]
CALM1 (101115216): calmodulin-1 isoform X2 [K02183]
CALM3 (101116338): calmodulin-3 [K02183]
CALML6 (101123572): LOW QUALITY PROTEIN: calmodulin-like protein 6 [K02183]
105614854: calmodulin-alpha [K02183]
121820456: calmodulin-1-like [K02183]
CALM2 (443230): calmodulin [K02183]
GTF2I (101113297): transcription initiation factor TFII-I [K03121]
KNG1 (101112781): kininogen-1 isoform X1 [K03898]
BDKRB2 (101120781): B2 bradykinin receptor [K03916]
ADRA1A (100169940): alpha-1A adrenergic receptor isoform X1 [K04135]
ADRA1B (101114869): alpha-1B adrenergic receptor [K04136]
ADRA1D (100170316): alpha-1D adrenergic receptor [K04137]
ADRA2A (100170317): adrenergic receptor alpha-2A [K04138]
ADRA2B (100170318): adrenergic receptor alpha-2B [K04139]
ADRA2C (100170319): adrenergic receptor alpha-2C [K04140]
ADRB1 (443528): beta-1 adrenergic receptor [K04141]
ADRB2 (100170320): beta-2 adrenergic receptor [K04142]
ADRB3 (100294559): beta-3 adrenergic receptor [K04143]
AGTR1 (443107): type-1 angiotensin II receptor [K04166]
EDNRA (443465): endothelin-1 receptor precursor [K04197]
EDNRB (443139): endothelin receptor type B [K04198]
OPRD1 (101109600): delta-type opioid receptor [K04213]
ADORA1 (101109816): adenosine receptor A1 isoform X2 [K04265]
ADORA3 (443330): adenosine receptor A3 [K04268]
GNA12 (101111070): guanine nucleotide-binding protein subunit alpha-12 isoform X1 [K04346]
PPP3CB (101108104): serine/threonine-protein phosphatase 2B catalytic subunit beta isoform isoform X2 [K04348; EC 3.1.3.16]
PPP3CC (101115429): serine/threonine-protein phosphatase 2B catalytic subunit gamma isoform isoform X4 [K04348; EC 3.1.3.16]
PPP3CA (101122602): protein phosphatase 3 catalytic subunit alpha isoform X1 [K04348; EC 3.1.3.16]
RAF1 (101103190): RAF proto-oncogene serine/threonine-protein kinase [K04366; EC 2.7.11.1]
MAP2K1 (101123635): dual specificity mitogen-activated protein kinase kinase 1 isoform X2 [K04368; EC 2.7.12.2]
MAP2K2 (101113846): dual specificity mitogen-activated protein kinase kinase 2 isoform X1 [K04369; EC 2.7.12.2]
MAPK1 (101115485): mitogen-activated protein kinase 1 isoform X2 [K04371; EC 2.7.11.24]
MAPK3 (101123008): mitogen-activated protein kinase 3 [K04371; EC 2.7.11.24]
ATF4 (100216465): cyclic AMP-dependent transcription factor ATF-4 [K04374]
SRF (101111402): serum response factor [K04378]
NFATC1 (101108097): nuclear factor of activated T-cells, cytoplasmic 1 isoform X6 [K04446]
ATF2 (101108548): cyclic AMP-dependent transcription factor ATF-2 isoform X1 [K04450]
MEF2C (100286738): myocyte-specific enhancer factor 2C [K04454]
AKT1 (100294652): RAC-alpha serine/threonine-protein kinase [K04456; EC 2.7.11.1]
AKT3 (101118462): RAC-gamma serine/threonine-protein kinase isoform X2 [K04456; EC 2.7.11.1]
AKT2 (101119242): RAC-beta serine/threonine-protein kinase [K04456; EC 2.7.11.1]
RHOA (100302078): transforming protein RhoA [K04513]
101106246: transforming protein RhoA [K04513]
114116812: transforming protein RhoA-like [K04513]
ROCK1 (101102442): rho-associated protein kinase 1 isoform X1 [K04514; EC 2.7.11.39]
INS (114110121): insulin [K04526]
INSR (443431): insulin receptor isoform X1 [K04527; EC 2.7.10.1]
GNAI2 (100302341): guanine nucleotide-binding protein G(i) subunit alpha-2 [K04630]
GNAI3 (101103693): guanine nucleotide-binding protein G(i) subunit alpha-3 [K04630]
GNAI1 (101116393): guanine nucleotide-binding protein G(i) subunit alpha-1 [K04630]
GNAQ (101112295): guanine nucleotide-binding protein G(q) subunit alpha [K04634]
GNA11 (101119215): guanine nucleotide-binding protein subunit alpha-11 [K04635]
GNA13 (101117003): guanine nucleotide-binding protein subunit alpha-13 [K04639]
CACNA1C (101116562): voltage-dependent L-type calcium channel subunit alpha-1C isoform X6 [K04850]
CACNA1D (101106371): voltage-dependent L-type calcium channel subunit alpha-1D isoform X9 [K04851]
CACNA1F (101104552): voltage-dependent L-type calcium channel subunit alpha-1F isoform X1 [K04853]
CACNA1S (101108767): voltage-dependent L-type calcium channel subunit alpha-1S isoform X1 [K04857]
KCNMA1 (100270685): Calcium-activated potassium channel subunit alpha-1 [K04936]
KCNMB1 (100302624): calcium-activated potassium channel subunit beta-1 isoform X2 [K04937]
KCNMB2 (100620053): calcium-activated potassium channel subunit beta-2 [K04938]
KCNMB3 (101109757): LOW QUALITY PROTEIN: calcium-activated potassium channel subunit beta-3 [K04939]
KCNMB4 (100620050): calcium-activated potassium channel subunit beta-4 isoform X1 [K04941]
CNGA1 (101123557): cGMP-gated cation channel alpha-1 [K04948]
ITPR1 (101108864): inositol 1,4,5-trisphosphate receptor type 1 isoform X4 [K04958]
ITPR2 (101113317): inositol 1,4,5-trisphosphate receptor type 2 isoform X2 [K04959]
ITPR3 (114109674): inositol 1,4,5-trisphosphate receptor type 3 isoform X2 [K04960]
TRPC6 (101121117): short transient receptor potential channel 6 [K04969]
KCNJ8 (101118008): ATP-sensitive inward rectifier potassium channel 8 [K05001]
KCNU1 (101110209): potassium channel subfamily U member 1 [K05274]
SLC8A2 (101102171): sodium/calcium exchanger 2 [K05849]
SLC8A1 (101116716): sodium/calcium exchanger 1 isoform X1 [K05849]
SLC8A3 (101120753): sodium/calcium exchanger 3 isoform X1 [K05849]
ATP2B3 (101101873): plasma membrane calcium-transporting ATPase 3 isoform X2 [K05850; EC 7.2.2.10]
ATP2B4 (101104306): plasma membrane calcium-transporting ATPase 4 isoform X1 [K05850; EC 7.2.2.10]
ATP2B1 (101111268): plasma membrane calcium-transporting ATPase 1 isoform X2 [K05850; EC 7.2.2.10]
ATP2B2 (101121046): plasma membrane calcium-transporting ATPase 2 isoform X1 [K05850; EC 7.2.2.10]
114117324: plasma membrane calcium-transporting ATPase 4-like isoform X1 [K05850; EC 7.2.2.10]
PLN (101102067): cardiac phospholamban [K05852]
ATP2A2 (101104344): sarcoplasmic/endoplasmic reticulum calcium ATPase 2 isoform X2 [K05853; EC 7.2.2.10]
ATP2A3 (101111207): sarcoplasmic/endoplasmic reticulum calcium ATPase 3 isoform X2 [K05853; EC 7.2.2.10]
ATP2A1 (101111766): sarcoplasmic/endoplasmic reticulum calcium ATPase 1 isoform X3 [K05853; EC 7.2.2.10]
PLCB1 (101103585): 1-phosphatidylinositol 4,5-bisphosphate phosphodiesterase beta-1 isoform X1 [K05858; EC 3.1.4.11]
PLCB4 (101106864): 1-phosphatidylinositol 4,5-bisphosphate phosphodiesterase beta-4 isoform X9 [K05858; EC 3.1.4.11]
PLCB2 (101113074): 1-phosphatidylinositol 4,5-bisphosphate phosphodiesterase beta-2 isoform X1 [K05858; EC 3.1.4.11]
PLCB3 (101116105): 1-phosphatidylinositol 4,5-bisphosphate phosphodiesterase beta-3 [K05858; EC 3.1.4.11]
VDAC1 (100145866): voltage-dependent anion-selective channel protein 1 [K05862]
SLC25A4 (100147787): ADP/ATP translocase 1 [K05863]
SLC25A5 (100147788): ADP/ATP translocase 2 [K05863]
SLC25A6 (100147789): ADP/ATP translocase 3 [K05863]
SLC25A31 (101122465): ADP/ATP translocase 4 [K05863]
CREB1 (443118): cyclic AMP-responsive element-binding protein 1 isoform X1 [K05870]
PPP3R2 (101120802): calcineurin subunit B type 2 [K06268]
PPP3R1 (114108765): calcineurin subunit B type 1 [K06268]
PPP1CC (101106284): serine/threonine-protein phosphatase PP1-gamma catalytic subunit [K06269; EC 3.1.3.16]
PPP1CA (101119264): serine/threonine-protein phosphatase PP1-alpha catalytic subunit [K06269; EC 3.1.3.16]
PPP1CB (101123197): serine/threonine-protein phosphatase PP1-beta catalytic subunit [K06269; EC 3.1.3.16]
PPP1R12A (641303): protein phosphatase 1 regulatory subunit 12A isoform X5 [K06270]
VASP (101113616): vasodilator-stimulated phosphoprotein isoform X1 [K06274]
IRS2 (106991367): insulin receptor substrate 2 [K07187]
PRKG1 (443010): cGMP-dependent protein kinase 1 isoform X2 [K07376; EC 2.7.11.12]
ADCY1 (101117327): adenylate cyclase type 1 isoform X1 [K08041; EC 4.6.1.1]
ADCY2 (101102089): adenylate cyclase type 2 [K08042; EC 4.6.1.1]
ADCY3 (101108203): adenylate cyclase type 3 isoform X1 [K08043; EC 4.6.1.1]
ADCY4 (101119139): adenylate cyclase type 4 isoform X1 [K08044; EC 4.6.1.1]
ADCY5 (105602258): adenylate cyclase type 5 [K08045; EC 4.6.1.1]
ADCY6 (101105735): adenylate cyclase type 6 isoform X2 [K08046; EC 4.6.1.1]
ADCY7 (101112667): adenylate cyclase type 7 isoform X7 [K08047; EC 4.6.1.1]
ADCY8 (101121944): adenylate cyclase type 8 isoform X1 [K08048; EC 4.6.1.1]
ADCY9 (101122401): adenylate cyclase type 9 [K08049; EC 4.6.1.1]
CREB5 (101112976): cyclic AMP-responsive element-binding protein 5 isoform X2 [K09047]
CREB3L4 (101107485): cyclic AMP-responsive element-binding protein 3-like protein 4 isoform X2 [K09048]
CREB3L2 (101108743): cyclic AMP-responsive element-binding protein 3-like protein 2 [K09048]
CREB3L3 (101113586): cyclic AMP-responsive element-binding protein 3-like protein 3 isoform X1 [K09048]
CREB3L1 (101113882): cyclic AMP-responsive element-binding protein 3-like protein 1 [K09048]
CREB3 (101114243): cyclic AMP-responsive element-binding protein 3 [K09048]
ATF6B (101113631): cyclic AMP-dependent transcription factor ATF-6 beta isoform X2 [K09049]
GATA4 (100820749): GATA-binding protein 4 [K09183]
MEF2A (101116680): myocyte-specific enhancer factor 2A isoform X4 [K09260]
MEF2B (101106075): MADS-box transcription enhancer factor 2B [K09261]
MEF2D (101108185): MADS-box transcription enhancer factor 2D [K09262]
PPIF (101111516): peptidyl-prolyl cis-trans isomerase F, mitochondrial [K09565; EC 5.2.1.8]
GUCY1A2 (101104339): guanylate cyclase soluble subunit alpha-2 [K12318; EC 4.6.1.2]
GUCY1A1 (101110000): guanylate cyclase soluble subunit alpha-1 isoform X1 [K12318; EC 4.6.1.2]
101106088: LOW QUALITY PROTEIN: guanylate cyclase soluble subunit beta-2-like [K12319; EC 4.6.1.2]
GUCY1B1 (443165): guanylate cyclase soluble subunit beta-1 isoform X2 [K12319; EC 4.6.1.2]
NPR1 (101123436): atrial natriuretic peptide receptor 1 [K12323; EC 4.6.1.2]
NPR2 (101112950): atrial natriuretic peptide receptor 2 isoform X3 [K12324; EC 4.6.1.2]
NPPA (100294648): natriuretic peptides A precursor [K12334]
NPPB (100294642): natriuretic peptides B precursor [K12335]
NPPC (493773): C-type natriuretic peptide precursor [K12336]
IRAG1 (101102086): inositol 1,4,5-triphosphate receptor associated 1 isoform X5 [K12337]
MYL9 (101121534): myosin regulatory light polypeptide 9 [K12755]
NOS3 (443077): nitric oxide synthase 3 isoform X1 [K13242; EC 1.14.13.39]
PDE3B (101121291): cGMP-inhibited 3',5'-cyclic phosphodiesterase 3B isoform X1 [K13296; EC 3.1.4.17]
PDE5A (101109357): cGMP-specific 3',5'-cyclic phosphodiesterase isoform X1 [K13762; EC 3.1.4.35]
VDAC2 (101103533): voltage-dependent anion-selective channel protein 2 [K15040]
101102042: voltage-dependent anion-selective channel protein 3-like [K15041]
VDAC3 (101118850): voltage-dependent anion-selective channel protein 3 [K15041]
IRS1 (101102293): insulin receptor substrate 1 [K16172]
NFATC2 (101119239): nuclear factor of activated T-cells, cytoplasmic 2 isoform X1 [K17332]
NFATC3 (101117607): nuclear factor of activated T-cells, cytoplasmic 3 isoform X3 [K17333]
NFATC4 (101118617): nuclear factor of activated T-cells, cytoplasmic 4 isoform X1 [K17334]
ROCK2 (101103800): rho-associated protein kinase 2 [K17388; EC 2.7.11.39]
101121655: insulin receptor substrate 3 [K17445]
IRS4 (101112456): insulin receptor substrate 4 isoform X2 [K17446]
101120580: myosin-6 [K17751]
442995: myosin-7 [K17751]
PRKCE (101110314): protein kinase C epsilon type isoform X2 [K18050; EC 2.7.11.13]
RGS2 (443163): regulator of G-protein signaling 2 [K18154]
PDE2A (101122722): cGMP-dependent 3',5'-cyclic phosphodiesterase isoform X2 [K18283; EC 3.1.4.17]
PDE3A (101115870): cGMP-inhibited 3',5'-cyclic phosphodiesterase 3A [K19021; EC 3.1.4.17]
PRKG2 (101113758): cGMP-dependent protein kinase 2 isoform X3 [K19477; EC 2.7.11.12]
PIK3CG (101102896): phosphatidylinositol 4,5-bisphosphate 3-kinase catalytic subunit gamma isoform isoform X1 [K21289; EC 2.7.1.153]
PIK3R6 (101109720): phosphoinositide 3-kinase regulatory subunit 6 isoform X1 [K21290]
PIK3R5 (101109983): phosphoinositide 3-kinase regulatory subunit 5 isoform X1 [K21290]

The pathway described above: cGMP-PKG signaling pathway - Ovis aries (sheep)
KEGG pathway oas04022
Class: Environmental Information Processing > Signal transduction

Cyclic GMP (cGMP) is the intracellular second messenger that mediates the action of nitric oxide (NO) and natriuretic peptides (NPs), regulating a broad array of physiologic processes. The elevated intracellular cGMP level exerts its physiological action through two forms of cGMP-dependent protein kinase (PKG), cGMP-regulated phosphodiesterases (PDE2, PDE3) and cGMP-gated cation channels, among which PKGs might be the primary mediator. PKG1 isoform-specific activation of established substrates leads to reduction of cytosolic calcium concentration and/or decrease in the sensitivity of myofilaments to Ca2+ (Ca2+-desensitization), resulting in smooth muscle relaxation. In cardiac myocyte, PKG directly phosphorylates a member of the transient potential receptor canonical channel family, TRPC6, suppressing this nonselective ion channel's Ca2+ conductance, G-alpha-q agonist-induced NFAT activation, and myocyte hypertrophic responses. PKG also opens mitochondrial ATP-sensitive K+ (mitoKATP) channels and subsequent release of ROS triggers cardioprotection.
